Protein homeostasis > proteolysis > cysteine-type peptidase activities > C97-class peptidase (PPPDE)
Coffea canephora, MapMan bin assignment (PLAZA 5.0)

Identifier: 19.4.1.7
Parent bin: Protein homeostasis > proteolysis > cysteine-type peptidase activities

Genes assigned to this bin (9):
Cc01_g17110 Cc02_g02430 Cc02_g17840 Cc04_g04910 Cc04_g04920 Cc06_g08880 Cc08_g00090 Cc08_g11950 Cc10_g03230
